Organism: Alkaliphilus serpentinus. Proteins placed by automatic annotation (unreviewed entries).

Sub-pathway: (S)-dihydroorotate from bicarbonate
Step 1 of 3: carbamoyl-phosphate synthase (glutamine-hydrolyzing) (EC 6.3.5.5); glutaminase (EC 3.5.1.2). Genes: carA (F8153_06835, A0A833M7J0)
  hydrogencarbonate + L-glutamine + 2 ATP + H2O = carbamoyl phosphate + L-glutamate + 2 ADP + phosphate + 2 H(+) [RHEA:18633]
  L-glutamine + H2O = L-glutamate + NH4(+) [RHEA:15889]
Step 1 of 3: carbamoyl-phosphate synthase (glutamine-hydrolyzing) (EC 6.3.5.5); carbamoyl-phosphate synthase (ammonia) (EC 6.3.4.16). Genes: carB (F8153_06840, A0A833MAC4)
  hydrogencarbonate + L-glutamine + 2 ATP + H2O = carbamoyl phosphate + L-glutamate + 2 ADP + phosphate + 2 H(+) [RHEA:18633]
  hydrogencarbonate + NH4(+) + 2 ATP = carbamoyl phosphate + 2 ADP + phosphate + 2 H(+) [RHEA:18029]
Step 2 of 3: aspartate carbamoyltransferase (EC 2.1.3.2). Genes: pyrB (F8153_07645, A0A833HP37)
  carbamoyl phosphate + L-aspartate = N-carbamoyl-L-aspartate + phosphate + H(+) [RHEA:20013]
Step 3 of 3: dihydroorotase (EC 3.5.2.3). Genes: pyrC (F8153_06825, A0A833HPD4)
  (S)-dihydroorotate + H2O = N-carbamoyl-L-aspartate + H(+) [RHEA:24296]

Sub-pathway: orotate from (S)-dihydroorotate (NAD(+) route)
Step 1 of 1: dihydroorotate dehydrogenase (NAD(+)) (EC 1.3.1.14). Genes: pyrD (F8153_06850, A0A833M9S0)
  (S)-dihydroorotate + NAD(+) = orotate + NADH + H(+) [RHEA:13513]
  (S)-dihydroorotate + A = orotate + AH2 [RHEA:18073]

Sub-pathway: UMP from orotate
Step 1 of 2: orotate phosphoribosyltransferase (EC 2.4.2.10). Genes: pyrE (F8153_06855, A0A833HQ76)
  orotidine 5'-phosphate + diphosphate = orotate + 5-phospho-alpha-D-ribose 1-diphosphate [RHEA:10380]
Step 2 of 2: orotidine-5'-phosphate decarboxylase (EC 4.1.1.23). Genes: pyrF (F8153_06830, A0A833M8C5)
  orotidine 5'-phosphate + H(+) = UMP + CO2 [RHEA:11596]

Not placed at a step:
Other members. Genes: pyrK (F8153_06845, A0A833ME96)

Pathway: UMP biosynthesis via de novo pathway (pyrimidine metabolism) in Alkaliphilus serpentinus.
